Pathway: Chloroalkane and chloroalkene degradation - Priestia aryabhattai
KEGG pathway parh00625
Organism: Priestia aryabhattai (Prokaryotes > Bacteria > Bacilli > Priestia)
Projected from a reference pathway through KEGG orthologs, so not all of it need apply to this organism.
Only part of this genome's gene assignments is listed here.
Class: Metabolism > Xenobiotics biodegradation and metabolism

Reactions:
  trans-3-Chloro-2-propene-1-ol => trans-3-Chloroallyl aldehyde. trans-3-Chloro-2-propene-1-ol + NAD+ <=> trans-3-Chloroallyl aldehyde + NADH + H+ (R05233, EC 1.1.1.1). Catalysed by alcohol dehydrogenase, propanol-preferring: adhP (I5S86_11730).
  cis-3-Chloro-2-propene-1-ol => cis-3-Chloroallyl aldehyde. cis-3-Chloro-2-propene-1-ol + NAD+ <=> cis-3-Chloroallyl aldehyde + NADH + H+ (R05234, EC 1.1.1.1). Catalysed by alcohol dehydrogenase, propanol-preferring: adhP.
